Pathway: Degradation of flavonoids - Gordonia amicalis
KEGG pathway gami00946
Organism: Gordonia amicalis (Prokaryotes > Bacteria > Actinomycetota > Gordonia)
The steps and any description are KEGG's general ones. This genome's genes are matched to them by orthology.
Class: Metabolism > Biosynthesis of other secondary metabolites

## Reactions
Daidzin => Daidzein. Daidzin + H2O <=> Daidzein + beta-D-Glucose (R13051, EC 3.2.1.21). Catalysed by beta-glucosidase: IHQ52_10010.
Genistin => Genistein. Genistin + H2O <=> Genistein + beta-D-Glucose (R13052, EC 3.2.1.21). Catalysed by beta-glucosidase: IHQ52_10010.
Isoquercitrin => Quercetin. Isoquercitrin + H2O <=> Quercetin + beta-D-Glucose (R13065, EC 3.2.1.21). Catalysed by beta-glucosidase: IHQ52_10010.
Naringenin 7-O-beta-D-glucoside => Naringenin. Naringenin 7-O-beta-D-glucoside + H2O <=> Naringenin + beta-D-Glucose (R13081, EC 3.2.1.21). Catalysed by beta-glucosidase: IHQ52_10010.
